One subsystem of EMBL GEMs Caldicellulosiruptor saccharolyticus DSM 8903, a genome-scale metabolic model of Caldicellulosiruptor saccharolyticus DSM 8903: 10 reactions and 3 genes.
The model file names no subsystems; reactions are grouped by the subsystem or pathway that their identifiers have in BiGG, VMH, KEGG or MetaCyc, so a group may be only a fragment of its pathway.

1. Murein D,D-carboxypeptidase (murein5p3p) (periplasm), EC 3.4.16.4
   H2O + Two linked disacharide pentapeptide and tripeptide murein units (uncrosslinked, middle of chain) => D-Alanine + Two linked disacharide tetrapeptide and tripeptide murein units (uncrosslinked, middle of chain)  (periplasm)
   Genes: WP_011917364.1

2. Murein polymerizing transglycosylase
   2 Undecaprenyl-diphospho-N-acetylmuramoyl-(N-acetylglucosamine)-L-ala-D-glu-meso-2,6-diaminopimeloyl-D-ala-D-ala [cytosol] => 2 H+ [cytosol] + 2 Undecaprenyl diphosphate [cytosol] + Two linked disacharide pentapeptide murein units (uncrosslinked, middle of chain) [periplasm]
   Genes: WP_011916479.1

3. Murein crosslinking transpeptidase 1A:(A2pm->D-ala) (periplasm)
   Two linked disacharide pentapeptide murein units (uncrosslinked, middle of chain) => D-Alanine + Two disacharide linked murein units, pentapeptide crosslinked tetrapeptide (A2pm->D-ala) (middle of chain)  (periplasm)
   Genes: WP_011917388.1

4. Murein D,D-carboxypeptidase (murein5px4p) (periplasm), EC 3.4.16.4
   H2O + Two disacharide linked murein units, pentapeptide crosslinked tetrapeptide (A2pm->D-ala) (middle of chain) => D-Alanine + Two disacharide linked murein units, tetrapeptide corsslinked tetrapeptide (A2pm->D-ala) (middle of chain)  (periplasm)
   Genes: WP_011917364.1

5. Murein crosslinking transpeptidase 1B:(A2pm->A2pm) (periplasm)
   Two linked disacharide pentapeptide murein units (uncrosslinked, middle of chain) => D-Alanyl-D-alanine + Two disacharide linked murein units, pentapeptide corsslinked tripeptide (A2pm->A2pm) (middle of chain)  (periplasm)
   Genes: WP_011917388.1

6. Murein D,D-carboxypeptidase (murein5p5p) (periplasm), EC 3.4.16.4
   H2O + Two linked disacharide pentapeptide murein units (uncrosslinked, middle of chain) => D-Alanine + Two linked disacharide pentapeptide and tetrapeptide murein units (uncrosslinked, middle of chain)  (periplasm)
   Genes: WP_011917364.1

7. Murein D,D-carboxypeptidase (murein5p4p) (periplasm), EC 3.4.16.4
   H2O + Two linked disacharide pentapeptide and tetrapeptide murein units (uncrosslinked, middle of chain) => D-Alanine + Two linked disacharide tetrapeptide murein units (uncrosslinked, middle of chain)  (periplasm)
   Genes: WP_011917364.1

8. Murein polymerizing transglycosylase 2 (three linked units)
   Undecaprenyl-diphospho-N-acetylmuramoyl-(N-acetylglucosamine)-L-ala-D-glu-meso-2,6-diaminopimeloyl-D-ala-D-ala [cytosol] + Two linked disacharide pentapeptide murein units (uncrosslinked, middle of chain) [periplasm] => H+ [cytosol] + Undecaprenyl diphosphate [cytosol] + Three linked disacharide pentapeptide murein units (uncrosslinked, middle of chain) [periplasm]

9. Murein crosslinking transpeptidase 1A:(A2pm->D-ala) (periplasm)
   Three linked disacharide pentapeptide murein units (uncrosslinked, middle of chain) => 2 D-Alanine + Three disacharide linked murein units (pentapeptide crosslinked tetrapeptide (A2pm->D-ala) tetrapeptide corsslinked tetrapeptide (A2pm->D-ala)) (middle of chain)  (periplasm)
   Genes: WP_011917388.1

10. Murein D,D-carboxypeptidase (murein5px4px4p) (periplasm), EC 3.4.16.4
   H2O + Three disacharide linked murein units (pentapeptide crosslinked tetrapeptide (A2pm->D-ala) tetrapeptide corsslinked tetrapeptide (A2pm->D-ala)) (middle of chain) => D-Alanine + Three disacharide linked murein units (tetrapeptide crosslinked tetrapeptide (A2pm->D-ala) & tetrapeptide corsslinked tetrapeptide (A2pm->D-ala)) (middle of chain)  (periplasm)
   Genes: WP_011917364.1

Subsystem: Murein Biosynthesis